Organism: Phorcysia thermohydrogeniphila. Proteins placed by automatic annotation (unreviewed entries).

Sub-pathway: 2-oxobutanoate from pyruvate
Step 1 of 3: (R)-citramalate synthase (EC 2.3.3.21). Genes: CLV27_1393 (A0A4R1GGP3)
  pyruvate + acetyl-CoA + H2O = (3R)-citramalate + CoA + H(+) [RHEA:19045]

Sub-pathway: L-isoleucine from 2-oxobutanoate
Step 1 of 4: acetolactate synthase (EC 2.2.1.6). Genes: CLV27_0801 (A0A4R1GBH5), CLV27_0802 (A0A4R1GFA4)
  2 pyruvate + H(+) = (2S)-2-acetolactate + CO2 [RHEA:25249]
Step 2 of 4: ketol-acid reductoisomerase (NADP(+)) (EC 1.1.1.86); ketol-acid reductoisomerase [NAD(P)(+)] (EC 1.1.1.383). Genes: ilvC (CLV27_0805, A0A4R1GC27)
  (2R)-2,3-dihydroxy-3-methylbutanoate + NADP(+) = (2S)-2-acetolactate + NADPH + H(+) [RHEA:22068]
  (2R,3R)-2,3-dihydroxy-3-methylpentanoate + NADP(+) = (S)-2-ethyl-2-hydroxy-3-oxobutanoate + NADPH + H(+) [RHEA:13493]
Step 3 of 4: dihydroxy-acid dehydratase (EC 4.2.1.9). Genes: ilvD (CLV27_1528, A0A4R1GA03)
  (2R,3R)-2,3-dihydroxy-3-methylpentanoate = (S)-3-methyl-2-oxopentanoate + H2O [RHEA:27694]
  (2R)-2,3-dihydroxy-3-methylbutanoate = 3-methyl-2-oxobutanoate + H2O [RHEA:24809]
Step 4 of 4: branched-chain-amino-acid transaminase (EC 2.6.1.42). Genes: ilvE (CLV27_0671, A0A4R1GF33)
  L-leucine + 2-oxoglutarate = 4-methyl-2-oxopentanoate + L-glutamate [RHEA:18321]
  L-valine + 2-oxoglutarate = 3-methyl-2-oxobutanoate + L-glutamate [RHEA:24813]
  L-isoleucine + 2-oxoglutarate = (S)-3-methyl-2-oxopentanoate + L-glutamate [RHEA:24801]

Pathway: L-isoleucine biosynthesis (amino-acid biosynthesis) in Phorcysia thermohydrogeniphila.
